External stimuli response > symbiont > common symbiotic signalling pathway (CSSP) > CCaMK-IPD3 kinase complex
Physcomitrium patens, MapMan bin assignment (MapMan store resource 542)

Identifier: 26.10.1.5
Parent bin: External stimuli response > symbiont > common symbiotic signalling pathway (CSSP)
Child terms with annotated genes: External stimuli response > symbiont > common symbiotic signalling pathway (CSSP) > CCaMK-IPD3 kinase complex > component CCaMK (2); External stimuli response > symbiont > common symbiotic signalling pathway (CSSP) > CCaMK-IPD3 kinase complex > component IPD3/CYCLOPS (1)

External stimuli response > symbiont > common symbiotic signalling pathway (CSSP) > CCaMK-IPD3 kinase complex > component CCaMK (2):
pp3c19_20580v3.1 pp3c21_15330v3.1

External stimuli response > symbiont > common symbiotic signalling pathway (CSSP) > CCaMK-IPD3 kinase complex > component IPD3/CYCLOPS (1):
pp3c23_22500v3.1
